Organism: Helianthus annuus
Source: MapMan bin assignment (PLAZA 5.0)

Subgroup 1 (8):
HanXRQChr16g0531371, HanXRQChr08g0217691, HanXRQChr17g0553881, HanXRQChr04g0112791, HanXRQChr17g0543861, HanXRQChr15g0478571, HanXRQChr10g0299031, HanXRQChr15g0485601

Subgroup 2 (1):
HanXRQChr14g0456531

Subgroup 3 (1):
HanXRQChr07g0190061

MapMan bin: RNA processing > RNA chaperone activities
Identifier: 16.7
Parent bin: RNA processing
Child terms with annotated genes: RNA processing > RNA chaperone activities > RNA chaperone (CSP) (8); RNA processing > RNA chaperone activities > RNA chaperone (RZ1) (1); RNA processing > RNA chaperone activities > RNA chaperone (LA/IRP2) (1)
